Organism: Desulfurobacterium indicum. Proteins placed by automatic annotation (unreviewed entries).

Sub-pathway: pyridoxine 5'-phosphate from D-erythrose 4-phosphate
Step 5 of 5: pyridoxine 5'-phosphate synthase (EC 2.6.99.2). Genes: pdxJ (BLW93_01515, A0A1R1MN48)
  3-amino-2-oxopropyl phosphate + 1-deoxy-D-xylulose 5-phosphate = pyridoxine 5'-phosphate + phosphate + 2 H2O + H(+) [RHEA:15265]

Pathway: pyridoxine 5'-phosphate biosynthesis (cofactor biosynthesis) in Desulfurobacterium indicum.
